Organism: Homo sapiens

Components:
- FANCG (Fanconi anemia group G protein, UniProt O15287)
- FANCA (Fanconi anemia group A protein, UniProt O15360)
- POU2F2 (POU domain, class 2, transcription factor 2, UniProt P09086)
- FAAP20 (Fanconi anemia core complex-associated protein 20, UniProt Q6NZ36)

hu.MAP: huMAP3_10054.1
Evidence: machine learning method evidence used in automatic assertion (ECO:0008004)

Complex: Predicted complex FAAP20-FANCA-FANCG-POU2F2
Complex Portal accession: CPX-25227